One subsystem of EMBL GEMs Spirosoma endophyticum DSM 26130, a genome-scale metabolic model of Spirosoma endophyticum DSM 26130: 4 reactions and 3 genes.
The model file names no subsystems; reactions are grouped by the subsystem or pathway that their identifiers have in BiGG, VMH, KEGG or MetaCyc, so a group may be only a fragment of its pathway.

reaction | equation | compartment | EC | gene rule | PMID
Nicotinate-mononucleotide adenylyltransferase | ATP + Deamino-NAD+ + L-Glutamine + H2O => AMP + L-Glutamate + H+ + NAD+ + Diphosphate | cytosol | 6.3.5.1 | WP_093832960.1 | -
Nicotinamide ribonucleotide phosphohydrolase | H2O + NMN => Phosphate + N Ribosylnicotinamide C11H15N2O5 | cytosol | 3.1.3.5 | WP_093824352.1 or WP_093824354.1 | -
Nicotinate D-ribonucleotide synthase (ATP) | ATP + Nicotinate D-ribonucleoside => ADP + H+ + Nicotinate D-ribonucleotide | cytosol | 2.7.1.173 | WP_093824352.1 or WP_093824354.1 | -
5'-nucleotidase | H2O + Nicotinate D-ribonucleotide => Phosphate + Nicotinate D-ribonucleoside | cytosol | 3.1.3.5 | WP_093824354.1 | -

Genes: WP_093832960.1, WP_093824352.1, WP_093824354.1

Subsystem: NAD Metabolism